Organism: Pseudomonas cerasi. Proteins placed by automatic annotation (unreviewed entries).

Sub-pathway: glycolate from 2-phosphoglycolate
Step 1 of 1: phosphoglycolate phosphatase (EC 3.1.3.18). Genes: PL963_00732 (A0A193SIV6)
  2-phosphoglycolate + H2O = glycolate + phosphate [RHEA:14369]

Pathway: glycolate biosynthesis (organic acid metabolism) in Pseudomonas cerasi.
